# Cationic antimicrobial peptide (CAMP) resistance - Coxiella burnetii RSA 331
KEGG pathway cbs01503
Organism: Coxiella burnetii RSA 331 (Prokaryotes > Bacteria > other Gammaproteobacteria > Coxiella)
Genes are placed on KEGG's reference pathway by orthology. The organism may not use every step.
Class: Human Diseases > Drug resistance: antimicrobial

Interactions and regulation (reference wiring, genes placed by orthology)
Key: -> activation, -| inhibition, => induced expression, =| repressed expression, --- binding, -+- dissociation, ..> indirect effect, -/- lost interaction, ... state change.
COXBURSA331_A1146 [acrA] --- COXBURSA331_A1234 [acrB]/COXBURSA331_A1145 [acrB]/COXBURSA331_A1198 [acrB]
the complex of COXBURSA331_A1146 [acrA] + COXBURSA331_A1234 [acrB]/COXBURSA331_A1145 [acrB]/COXBURSA331_A1198 [acrB] --- COXBURSA331_A0139 [tolC]/COXBURSA331_A2010 [tolC]
lpxA -> KDO2-lipid A

Genes
COXBURSA331_A0843: N-acetylmuramoyl-L-alanine amidase, family 3 [K01448; EC 3.5.1.28]
COXBURSA331_A1196: protease Do [K04771; EC 3.4.21.107]
COXBURSA331_A0266: trypsin domain protein [K04771; EC 3.4.21.107]
COXBURSA331_A1146: efflux transporter, RND family, MFP subunit [K03585]
COXBURSA331_A1234: RND transporter, hydrophobe/amphiphile efflux-1 (HAE1) family [K18138]
COXBURSA331_A1145: RND transporter, hydrophobe/amphiphile efflux-1 (HAE1) family [K18138]
COXBURSA331_A1198: RND transporter, hydrophobe/amphiphile efflux-1 (HAE1) family [K18138]
COXBURSA331_A0139: type I secretion outer membrane protein, TolC family [K12340]
COXBURSA331_A2010: outer membrane efflux family protein [K12340]
lpxA (COXBURSA331_A0728): acyl-[acyl-carrier-protein]--UDP-N-acetylglucosamine O-acyltransferase [K00677; EC 2.3.1.129]
COXBURSA331_A1162: AMP-binding enzyme domain protein [K03367; EC 6.1.1.13]
